D-ribose degradation in Rhodoferax fermentans

Class: Carbohydrate metabolism. Proteins placed by automatic annotation (unreviewed entries).

Sub-pathway: D-ribose 5-phosphate from beta-D-ribopyranose
Step 1 of 2: D-ribose pyranase (EC 5.4.99.62). Genes: rbsD (RF819_16505, A0A1T1AVH0)
  beta-D-ribopyranose = beta-D-ribofuranose [RHEA:25432]
Step 2 of 2: ribokinase (EC 2.7.1.15). Genes: rbsK (RF819_16500, A0A1T1AVX6)
  D-ribose + ATP = D-ribose 5-phosphate + ADP + H(+) [RHEA:13697]

Not placed at a step:
Member: deoxyribokinase (EC 2.7.1.229). Genes: deoK (RF819_20160, A0A1T1AX58)
  2-deoxy-D-ribose + ATP = 2-deoxy-D-ribose 5-phosphate + ADP + H(+) [RHEA:30871]
